Organism: Amycolatopsis tolypomycina. Proteins placed by automatic annotation (unreviewed entries).

Other members. Genes: SAMN04489727_7446 (A0A1H4ZTV5)

Pathway: hopanoid biosynthesis (secondary metabolite biosynthesis) in Amycolatopsis tolypomycina.
